Organism: Oryza sativa Japonica Group
Source: MapMan bin assignment (MapMan store resource 541)

Genes assigned to this bin (1):
- LOC4341077 (G patch domain-containing protein TGH homolog)

MapMan bin: RNA processing > mRNA silencing > miRNA pathway > miRNA biogenesis > DCL1-HYL1 miRNA biogenesis complex > component TOUGH
Identifier: 16.5.2.1.1.4
Parent bin: RNA processing > mRNA silencing > miRNA pathway > miRNA biogenesis > DCL1-HYL1 miRNA biogenesis complex
